# Protein translocation > endoplasmic reticulum > co-translational insertion system > SRP (signal recognition particle) complex > component SRP54

Organism: Arabidopsis thaliana
Source: MapMan bin assignment (PLAZA 5.0)

Genes assigned to this bin (3):
- AT5G49500 (Signal recognition particle, SRP54 subunit protein)
- ATHSRP54A (signal recognition particle 54 kDa subunit)
- AT1G48900 (Signal recognition particle, SRP54 subunit protein)

Identifier: 23.3.1.1.5
Parent bin: Protein translocation > endoplasmic reticulum > co-translational insertion system > SRP (signal recognition particle) complex
